2-deoxy-D-ribose 1-phosphate degradation in Toxostoma redivivum

Class: Carbohydrate degradation. Proteins placed by automatic annotation (unreviewed entries).

Sub-pathway: D-glyceraldehyde 3-phosphate and acetaldehyde from 2-deoxy-alpha-D-ribose 1-phosphate
Step 2 of 2: deoxyribose-phosphate aldolase (EC 4.1.2.4). Genes: Dera (TOXRED_R02706, A0A7K5IHZ1)
  2-deoxy-D-ribose 5-phosphate = D-glyceraldehyde 3-phosphate + acetaldehyde [RHEA:12821]
